Pathway: Carbon fixation in photosynthetic organisms - Enhydrobacter sp. bin_2004
KEGG pathway enhy00710
Organism: Enhydrobacter sp. bin_2004
The steps and any description are KEGG's general ones. This genome's genes are matched to them by orthology.
Only part of this genome's gene assignments is listed here.
Class: Metabolism > Energy metabolism

## Reactions
  D-Glyceraldehyde 3-phosphate + Glycerone phosphate => D-Fructose 1,6-bisphosphate. D-Fructose 1,6-bisphosphate <=> Glycerone phosphate + D-Glyceraldehyde 3-phosphate (R01068, EC 4.1.2.13). Catalysed by fructose-bisphosphate aldolase, class I: OJF58_004412.
  D-Erythrose 4-phosphate + Glycerone phosphate => Sedoheptulose 1,7-bisphosphate. Sedoheptulose 1,7-bisphosphate <=> Glycerone phosphate + D-Erythrose 4-phosphate (R01829, EC 4.1.2.13). Catalysed by fructose-bisphosphate aldolase, class I: OJF58_004412.
